# Src (part 2 of 2)
Organism: Mus musculus (translated from human by orthology)
Modification: phosphorylation
Protein name: Proto-oncogene tyrosine-protein kinase Src

Substrates and sites (the sources may list a subunit or partner of the modifying enzyme):
Megf10: Tyr1030 [PhosphoSite]
Mmp14: Tyr573 [PhosphoSite, REACH, SIGNOR, Sparser; PMID 17389600, 22823952, 24077283, 27116935]
Mpzl1: Tyr242 [BEL-Large-Corpus, HPRD, KEA, PhosphoSite, SIGNOR, phosphoELM; PMID 10681522, 11751924, 20068231, 15212693]; Tyr264 [BEL-Large-Corpus, HPRD, KEA, Li2012, PhosphoSite, SIGNOR, phosphoELM; PMID 10681522, 11751924, 17016520, 18578522, 18669648, 18707149, 19664994, 20068231, 15212693]
Mtss1: Tyr397 [PhosphoSite]; Tyr398 [PhosphoSite]
Myd88: Tyr58 [SIGNOR; PMID 35003083]
Myh9: Tyr158 [PhosphoSite]
Mylk: Tyr452 [SIGNOR; PMID 11113114, 12408982]; His459 [SIGNOR; PMID 11113114, 12408982]; Tyr465 [KEA, PhosphoSite, REACH, SIGNOR, Sparser, dbPTM; PMID 12408982, 11113114, 20861316, 29057883]; Tyr473 [KEA, PhosphoSite, SIGNOR, dbPTM; PMID 12408982, 11113114]
Nckipsd: Tyr161 [PhosphoSite]
Ndfip2: Tyr152 [dbPTM; PMID 20534535]
Nectin2: Tyr505 [KEA, PhosphoSite, SIGNOR; PMID 10962558]
Nedd4: Tyr648 [PhosphoSite]
Nelfcd: Tyr14 [SIGNOR; PMID 22238675]
Nfe2l2: Tyr568 [PhosphoSite, REACH, Sparser; PMID 27230643, 27233051, 31561501]
Nfkbia: Tyr42 [HPRD, KEA, Li2012, NCI-PID, PhosphoSite, REACH, RLIMS-P, SIGNOR, Sparser, phosphoELM; PMID 12429743, 8797825, 9792645, 12432072, 14991073, 18675321, 21459462, 24101387, 24216290, 24637265, 25671697, 34459125]
Ngef: Tyr177 [PhosphoSite]
Nos2: Tyr145 [SIGNOR; PMID 19875457]; Tyr1049 [PhosphoSite, RLIMS-P, Sparser; PMID 20015194]
Nos3: Tyr80 [REACH, SIGNOR, Sparser; PMID 19342700, 32653904]
Noxa1: Tyr110 [PhosphoSite, REACH, RLIMS-P, SIGNOR, Sparser; PMID 20943948, 22581922, 29262595, 32456226]
Nr1h4: Tyr77 [PhosphoSite]
Ntrk2: Tyr705 [PhosphoSite, Reactome]; Tyr706 [PhosphoSite, Reactome]
Oprm1: Tyr336 [PhosphoSite, REACH, RLIMS-P; PMID 19029294, 24061856, 28818835]
Pag1: Tyr314 [PhosphoSite]
Pak2: Tyr130 [HPRD, KEA, PhosphoSite, SIGNOR, phosphoELM; PMID 12215529]
Panx1: Tyr198 [PhosphoSite, REACH, SIGNOR, Sparser; PMID 26242575, 30814251]; Tyr308 [PhosphoSite]
Pdcd6ip: Tyr319 [HPRD, KEA, REACH, SIGNOR; PMID 15557335, 30824759]; Tyr324 [HPRD, PhosphoSite]
Pdha1: Tyr289 [PhosphoSite, REACH, SIGNOR, Sparser; PMID 26848621]
Pdpk1: Tyr9 [BEL-Large-Corpus, HPRD, KEA, PhosphoSite, REACH, RLIMS-P, SIGNOR, Sparser, dbPTM, phosphoELM; PMID 11481331, 12738763, 15302935, 16314505, 14585963, 15212693, 19591923]; Tyr251 [KEA; PMID 11481331, 15302935]; Tyr376 [BEL-Large-Corpus, KEA, PhosphoSite, SIGNOR, dbPTM, phosphoELM; PMID 1148133, 11481331, 15302935, 15212693, 20643654, 14585963, 16314505]; Tyr379 [SIGNOR; PMID 20643654]
Pfn1: Tyr129 [HPRD, PhosphoSite, REACH, Sparser, phosphoELM; PMID 23000962]
Pik3r1: Tyr607 [BEL-Large-Corpus, HPRD, KEA, Li2012, PhosphoSite, phosphoELM; PMID 15592455, 8385099, 15212693]
Pip5k1c: Tyr644 [PhosphoSite, RLIMS-P, SIGNOR; PMID 15738269]; Tyr649 [PhosphoSite, RLIMS-P, SIGNOR; PMID 15738269]
Pkp3: Tyr195 [PhosphoSite, SIGNOR; PMID 25501895]
Plcg1: Tyr783 [HPRD, KEA, PhosphoSite, REACH, Reactome, SIGNOR, Sparser, phosphoELM; PMID 16497976, 1689310, 17016520, 17389395, 20068231, 7682059, 8657103, 8885868, 12601080, 16038803, 16126727, 16153436, 1708307, 17531443, 34143834]; Tyr1253 [PhosphoSite, Reactome]
Plcg2: Tyr753 [HPRD, KEA, PhosphoSite, phosphoELM; PMID 11507089, 11606584, 12181444, 15144186]; Tyr759 [HPRD, KEA, Li2012, PhosphoSite, phosphoELM; PMID 11507089, 11606584, 12181444, 14656219, 7682059]
Plekhf1: Tyr208 [PhosphoSite]; Tyr268 [PhosphoSite]
Plk1: Tyr166 [PhosphoSite]; Tyr445 [PhosphoSite]
Plscr1: Tyr83 [SIGNOR; PMID 12871937]
Pparg: Tyr78 [PhosphoSite, REACH, Sparser; PMID 26385316, 30323259]
Ppp2ca: Tyr307 [PhosphoSite, Reactome, SIGNOR, phosphoELM; PMID 23796501]
Prag1: Tyr391 [PhosphoSite]
Prdx1: Tyr194 [PhosphoSite, Sparser; PMID 30678096]
Prkaa2: Tyr179 [SIGNOR; PMID 34673141]
Prkcd: Tyr64 [KEA, PhosphoSite, REACH; PMID 11927579, 15191537, 28637715]; Tyr155 [PhosphoSite, REACH; PMID 28637715]; Tyr187 [PhosphoSite]; Tyr311 [HPRD, NCI-PID, PhosphoSite, REACH, RLIMS-P, Sparser, phosphoELM; PMID 10319993, 18550549, 19138410, 19366211, 19632318, 20082316, 22689788, 23329791, 23329794, 26876198, 27203386, 27433023, 29422059, 29452094, 30048755, 30195712, 33932405]; Tyr332 [HPRD, PhosphoSite, REACH, RLIMS-P, SIGNOR, phosphoELM; PMID 17658731, 18550549]; Tyr372 [PhosphoSite]; Tyr565 [KEA, PhosphoSite, REACH; PMID 17570831, 15191537]
Prkci: Tyr264 [SIGNOR; PMID 11713277]; Tyr279 [SIGNOR; PMID 11713277]; Tyr333 [SIGNOR; PMID 11713277]
Prkd1: Tyr93 [KEA, PhosphoSite, SIGNOR, Sparser, phosphoELM; PMID 17804414, 28174535, 28361035, 29933512]; Tyr438 [SIGNOR; PMID 12637538]; Tyr469 [HPRD, KEA, PhosphoSite, REACH, SIGNOR, Sparser, phosphoELM; PMID 12637538, 12505989, 29933512]; Tyr508 [SIGNOR; PMID 12637538]
Prkd2: Tyr87 [PhosphoSite, Sparser; PMID 28842658]
Prom1: Tyr830 [SIGNOR; PMID 19296573]; Tyr854 [PhosphoSite, SIGNOR; PMID 19296573]
Psmc1: Tyr439 [PhosphoSite]
Pten: Tyr46 [PhosphoSite]; Tyr68 [PhosphoSite]; Tyr155 [PhosphoSite]; Tyr174 [PhosphoSite]; Tyr240 [HPRD, PhosphoSite, REACH, SIGNOR, Sparser, phosphoELM; PMID 24387334, 24830552, 30827889, 31085179, 11948419]; Tyr315 [HPRD, PhosphoSite, REACH, SIGNOR, phosphoELM; PMID 24830552, 11948419]; Tyr377 [PhosphoSite]
Ptk2: Tyr194 [PhosphoSite]; Tyr397 [KEA, Li2012, NCI-PID, PhosphoSite, REACH, RLIMS-P, SIGNOR, Sparser; PMID 15611085, 10753828, 11369622, 12590707, 12876384, 15728464, 15735019, 18400991, 19568240, 20570886, 20847951, 23571270, 24778030, 24848258, 25118939, 25817040, 26509633, 27978555, 29706651, 32655375, 9425168]; Tyr407 [HPRD, KEA, PhosphoSite, REACH, RLIMS-P, Reactome, SIGNOR, Sparser; PMID 12960434, 15247219, 15561106, 16254240, 16760434, 17570479, 7529876, 14637190, 15735019, 17117420, 18562041, 19055942, 20407018, 21473875]; Tyr428 [KEA, Li2012, NCI-PID, PhosphoSite, REACH, RLIMS-P, SIGNOR, Sparser; PMID 15611085, 10753828, 11369622, 12590707, 12876384, 15728464, 15735019, 18400991, 19568240, 20570886, 20847951, 23571270, 24778030, 24848258, 25118939, 25817040, 26509633, 27978555, 29706651, 32655375, 9425168]; Tyr438 [HPRD, KEA, PhosphoSite, REACH, RLIMS-P, Reactome, SIGNOR, Sparser; PMID 12960434, 15247219, 15561106, 16254240, 16760434, 17570479, 7529876, 14637190, 15735019, 17117420, 18562041, 19055942, 20407018, 21473875]; Tyr441 [PhosphoSite]; Tyr576 [HPRD, KEA, PhosphoSite, REACH, RLIMS-P, Reactome, SIGNOR, Sparser, dbPTM; PMID 17016520, 17389395, 19664994, 20068231, 7529876, 9507031, 15561106, 16153436, 17570479, 10428489, 12876384, 15735019, 16533505, 17524482, 18400991, 18562041, 18679417, 18973762, 19208836, 19695571, 20515733, 20616959, 20655298, 20822514, 21454698, 21473875, 21776383, 21925517, 22006118, 23571270, 23716717, 24015220, 25226367, 25918719, 26079101, 26142360, 26403261, 26446601, 26833789, 26866924, 26923073, 27438371, 27803182, 27931517, 28202937, 28213315, 28427224, 28712848, 29556515, 29966311, 31105595, 31816600, 31991559, 32046329, 32582965, 32843133, 33413438, 33530373, 33920284, 34367939, 15951569, 17192257, 18083107, 19339212, 19369195, 19534553]; Tyr577 [HPRD, KEA, PhosphoSite, REACH, RLIMS-P, Reactome, SIGNOR, Sparser, dbPTM; PMID 20068231, 7529876, 9507031, 15598735, 16153436, 17570479, 10428489, 10973994, 15451029, 15735019, 17117420, 17620366, 18679417, 18814847, 19208836, 19695571, 20515733, 20616959, 21454698, 21776383, 21829547, 22353809, 23275294, 23571270, 24015220, 25226367, 25918719, 26403261, 26446601, 26833789, 26866924, 26923073, 27803182, 27931517, 28213315, 28427224, 28444899, 28712848, 29556515, 31991559, 32046329, 32582965, 32843133, 33413438, 33920284, 34367939, 12387730, 18083107, 19339212, 19369195, 19534553]; Tyr607 [HPRD, KEA, PhosphoSite, REACH, RLIMS-P, Reactome, SIGNOR, Sparser, dbPTM; PMID 17016520, 17389395, 19664994, 20068231, 7529876, 9507031, 15561106, 16153436, 17570479, 10428489, 12876384, 15735019, 16533505, 17524482, 18400991, 18562041, 18679417, 18973762, 19208836, 19695571, 20515733, 20616959, 20655298, 20822514, 21454698, 21473875, 21776383, 21925517, 22006118, 23571270, 23716717, 24015220, 25226367, 25918719, 26079101, 26142360, 26403261, 26446601, 26833789, 26866924, 26923073, 27438371, 27803182, 27931517, 28202937, 28213315, 28427224, 28712848, 29556515, 29966311, 31105595, 31816600, 31991559, 32046329, 32582965, 32843133, 33413438, 33530373, 33920284, 34367939, 15951569, 17192257, 18083107, 19339212, 19369195, 19534553]; Tyr608 [HPRD, KEA, PhosphoSite, REACH, RLIMS-P, Reactome, SIGNOR, Sparser, dbPTM; PMID 20068231, 7529876, 9507031, 15598735, 16153436, 17570479, 10428489, 10973994, 15451029, 15735019, 17117420, 17620366, 18679417, 18814847, 19208836, 19695571, 20515733, 20616959, 21454698, 21776383, 21829547, 22353809, 23275294, 23571270, 24015220, 25226367, 25918719, 26403261, 26446601, 26833789, 26866924, 26923073, 27803182, 27931517, 28213315, 28427224, 28444899, 28712848, 29556515, 31991559, 32046329, 32582965, 32843133, 33413438, 33920284, 34367939, 12387730, 18083107, 19339212, 19369195, 19534553]; Tyr742 [PhosphoSite, SIGNOR; PMID 17289681]; Tyr861 [BEL-Large-Corpus, HPRD, KEA, NCI-PID, PhosphoSite, REACH, RLIMS-P, Reactome, SIGNOR, Sparser, phosphoELM; PMID 11927607, 8941336, 11602246, 15247219, 7529876, 11696015, 11821402, 12464388, 12753909, 15212693, 15735019, 15743500, 16919435, 17289681, 17968709, 18562041, 19055942, 19568240, 20103658, 20407018, 20705914, 21034468, 21045155, 21057587, 21829547, 21940449, 22814579, 23729178, 23764511, 24164353, 24389213, 25127991, 25530216, 27351421, 27931517, 28701735, 28956212, 29190494, 31991559, 32108024, 32843133]; Tyr892 [BEL-Large-Corpus, HPRD, KEA, NCI-PID, PhosphoSite, REACH, RLIMS-P, Reactome, SIGNOR, Sparser, phosphoELM; PMID 11927607, 8941336, 11602246, 15247219, 7529876, 11696015, 11821402, 12464388, 12753909, 15212693, 15735019, 15743500, 16919435, 17289681, 17968709, 18562041, 19055942, 19568240, 20103658, 20407018, 20705914, 21034468, 21045155, 21057587, 21829547, 21940449, 22814579, 23729178, 23764511, 24164353, 24389213, 25127991, 25530216, 27351421, 27931517, 28701735, 28956212, 29190494, 31991559, 32108024, 32843133]; Tyr898 [PhosphoSite]; Tyr925 [BEL-Large-Corpus, HPRD, KEA, Li2012, NCI-PID, PhosphoSite, REACH, RLIMS-P, Reactome, Sparser; PMID 7997267, 8816475, 12370821, 17570479, 10477763, 11278488, 11418135, 11476890, 14604860, 14984767, 15817476, 17438336, 18562041, 18793427, 19055942, 19138410, 19171305, 19568240, 19826415, 20159588, 20363319, 20407018, 20616959, 20621036, 21062671, 21741394, 21852560, 22194915, 22287273, 22570868, 22673733, 22710722, 22800863, 22926416, 25067788, 25319025, 25711940, 25866790, 25868388, 25913180, 26381822, 26393679, 26689988, 26923073, 27542844, 27931517, 28141839, 28213315, 28423510, 28701735, 29642469, 31671774, 31940873, 31991559, 32655375, 33050159, 33079227, 33726836, 9032297, 9330873, 9330875, 9402009, 9425168, 9561846, 9748249, 9864370]; Tyr956 [BEL-Large-Corpus, HPRD, KEA, Li2012, NCI-PID, PhosphoSite, REACH, RLIMS-P, Reactome, Sparser; PMID 7997267, 8816475, 12370821, 17570479, 10477763, 11278488, 11418135, 11476890, 14604860, 14984767, 15817476, 17438336, 18562041, 18793427, 19055942, 19138410, 19171305, 19568240, 19826415, 20159588, 20363319, 20407018, 20616959, 20621036, 21062671, 21741394, 21852560, 22194915, 22287273, 22570868, 22673733, 22710722, 22800863, 22926416, 25067788, 25319025, 25711940, 25866790, 25868388, 25913180, 26381822, 26393679, 26689988, 26923073, 27542844, 27931517, 28141839, 28213315, 28423510, 28701735, 29642469, 31671774, 31940873, 31991559, 32655375, 33050159, 33079227, 33726836, 9032297, 9330873, 9330875, 9402009, 9425168, 9561846, 9748249, 9864370]; Tyr1007 [PhosphoSite, REACH, Sparser; PMID 28213315]
Ptk2b: Tyr402 [HPRD, KEA, Li2012, PhosphoSite, REACH, RLIMS-P, SIGNOR, Sparser, phosphoELM; PMID 15585656, 15695828, 23587524, 26866924]; Tyr579 [KEA, REACH, RLIMS-P, Sparser, dbPTM; PMID 15070849, 20001213, 26866924, 12522270, 17192257, 18083107, 19369195, 19534553]; Tyr580 [PhosphoSite, REACH, RLIMS-P, dbPTM; PMID 20001213, 26866924, 12522270, 17389395, 18083107, 19369195, 19534553, 20028775, 20381867]; Tyr881 [PhosphoSite, REACH, RLIMS-P, Sparser, dbPTM; PMID 12967635, 20521079]
Ptp4a3: Tyr53 [REACH, RLIMS-P, SIGNOR, Sparser; PMID 23691193, 32456226]
Ptpn6: Tyr536 [HPRD, KEA, Li2012, PhosphoSite, SIGNOR, phosphoELM; PMID 12468540, 14699166, 14757045, 7512963, 8114715, 8692915]; Tyr538 [KEA; PMID 12468540, 14699166, 14757045, 7512963, 8114715, 8692915]; Tyr564 [BEL-Large-Corpus, KEA, Li2012, PhosphoSite, SIGNOR, phosphoELM; PMID 10488096, 10574931, 12468540, 14699166, 14757045, 8114715, 8692915, 15212693]; Tyr566 [KEA; PMID 10488096, 10574931, 12468540, 14699166, 14757045, 8114715, 8692915]
Ptpra: Tyr790 [HPRD, KEA, PhosphoSite; PMID 11923305, 16497976, 17016520, 17389395, 18578522, 20068231, 7518772]; Tyr825 [HPRD, KEA, PhosphoSite, SIGNOR, phosphoELM; PMID 11923305, 16497976, 17016520, 17389395, 18578522, 20068231, 7518772]
Pttg1ip: Tyr171 [PhosphoSite, REACH, RLIMS-P, Sparser; PMID 23678037, 27603901]
Pxn: Tyr31 [BEL-Large-Corpus, KEA, Li2012, PhosphoSite, REACH, Sparser; PMID 10823820, 11774284, 12408869, 15107421, 15572663, 15817476, 16254239, 17570479, 7537852, 15212693, 22638989, 24364863, 25182764, 25323586, 25405379, 25795725, 26700725, 27669437, 28214467, 33561958, 33823745]; Tyr40 [BEL-Large-Corpus, HPRD, KEA, Li2012, PhosphoSite, phosphoELM; PMID 11695992, 16254239, 15212693]; Tyr88 [BEL-Large-Corpus, HPRD, KEA, Li2012, PhosphoSite, REACH, SIGNOR, Sparser, phosphoELM; PMID 11695992, 16254239, 17570479, 15212693, 27447856]; Tyr118 [BEL-Large-Corpus, KEA, Li2012, PhosphoSite, REACH, Sparser; PMID 11774284, 15107421, 15572663, 15592455, 15817476, 16094384, 16254239, 17570479, 7537852, 7615549, 15212693, 18363833, 19138410, 20103658, 22638989, 23457577, 24364863, 25323586, 25405379, 25795725, 26700725, 27669437, 27941878, 28214467, 28376152, 28626446, 32934005, 33823745]
Rab34: Tyr247 [PhosphoSite]
Rack1: Tyr52 [PhosphoSite, REACH; PMID 23652203]; Tyr228 [HPRD, KEA, PhosphoSite, REACH, SIGNOR, Sparser, phosphoELM; PMID 12400005, 21677780, 21978545, 23652203, 31358728]; Tyr246 [KEA, PhosphoSite, REACH, RLIMS-P, SIGNOR, Sparser, phosphoELM; PMID 12400005, 21677780, 21978545, 22523568, 23652203, 31358728]
Raf1: Ser338 [HPRD, KEA, PhosphoSite, REACH, Reactome, Sparser, phosphoELM; PMID 17097642, 11376654]; Ser339 [HPRD, KEA, PhosphoSite, phosphoELM; PMID 17097642]; Tyr340 [HPRD, KEA, PhosphoSite, REACH, RLIMS-P, SIGNOR, dbPTM, phosphoELM; PMID 15710605, 17097642, 10998357, 12551923, 12952943, 29063113, 7692235]; Tyr341 [BEL-Large-Corpus, HPRD, KEA, PhosphoSite, REACH, RLIMS-P, Reactome, SIGNOR, Sparser, dbPTM, phosphoELM; PMID 10205168, 15258589, 17097642, 8876196, 12551923, 16170185, 16630891, 22592532, 25794709, 26251594, 29063113]
Rapgef1: Tyr514 [BEL-Large-Corpus, KEA, PhosphoSite, SIGNOR, phosphoELM; PMID 10318861, 12734187, 14551197, 15320955, 15212693]
Rbm10: Tyr16 [PhosphoSite, Sparser; PMID 18988627]; Tyr434 [PhosphoSite]; Tyr905 [PhosphoSite]
Ret: Tyr906 [HPRD, KEA, Li2012, PhosphoSite, phosphoELM; PMID 11713247, 17570479]
Rgs16: Tyr167 [SIGNOR; PMID 12588871]; Tyr176 [SIGNOR; PMID 12588871]
Rhbg: Tyr431 [PhosphoSite]
Rhoa: Tyr34 [PhosphoSite, SIGNOR; PMID 23027962]; Tyr42 [PhosphoSite, REACH, Sparser; PMID 32046944, 33388549]; Tyr66 [PhosphoSite, SIGNOR; PMID 23027962]
Rmdn3: Tyr176 [PhosphoSite, REACH, RLIMS-P, Sparser; PMID 19012732, 21513978, 22544307, 28754031]
Robo3: Tyr1019 [PhosphoSite, Reactome]
Rock2: Tyr722 [PhosphoSite, REACH, dbPTM; PMID 23991123, 18559669, 20826462]
Rps6ka3: Tyr470 [KEA, PhosphoSite; PMID 18156174]; Tyr483 [KEA, PhosphoSite; PMID 18156174]; Tyr488 [KEA, PhosphoSite, SIGNOR, phosphoELM; PMID 18156174]; Tyr529 [KEA, PhosphoSite, REACH, RLIMS-P, SIGNOR, Sparser; PMID 18156174, 20969498]; Tyr580 [KEA, PhosphoSite; PMID 18156174]; Tyr644 [KEA, PhosphoSite; PMID 18156174]; Tyr707 [HPRD, KEA, PhosphoSite, phosphoELM; PMID 12601080]
Rps6kb1: Tyr62 [KEA, PhosphoSite; PMID 16640565]
Rps6kb2: Tyr45 [KEA, PhosphoSite, SIGNOR; PMID 16640565]
Rras: Tyr66 [BEL-Large-Corpus, HPRD, KEA, PhosphoSite, SIGNOR, phosphoELM; PMID 10570155, 11682467, 15212693]
Sdc1: Tyr287 [PhosphoSite]
Sdc2: Tyr180 [PhosphoSite]
Sdc4: Tyr180 [PhosphoSite, REACH, Sparser; PMID 23453597, 25219541]; Tyr197 [PhosphoSite]
Sdcbp: Tyr4 [PhosphoSite, REACH, RLIMS-P, Sparser; PMID 22349701, 27578500]; Tyr47 [PhosphoSite, Sparser; PMID 29109268]
Sdha: Tyr215 [PhosphoSite, REACH, SIGNOR; PMID 22823520]
Sh3gl1: Tyr315 [KEA, PhosphoSite, RLIMS-P, SIGNOR, Sparser, phosphoELM; PMID 16054026, 23255596, 33562737]
Sh3glb1: Tyr80 [PhosphoSite]
Sh3pxd2a: Tyr557 [PhosphoSite, REACH, RLIMS-P, Sparser; PMID 19596797, 24174371, 31999741]; Tyr619 [PhosphoSite]
Shc1: Tyr194 [BEL-Large-Corpus, HPRD, KEA, Li2012, PhosphoSite, REACH, SIGNOR, Sparser, phosphoELM; PMID 10482988, 15688026, 16497976, 17016520, 17389395, 19901323, 20068231, 9388490, 9685404, 9710204, 10891441, 11075717, 11687594, 14963047, 15592455, 9121430, 9927207, 15212693, 26551075, 8939605]; Tyr195 [BEL-Large-Corpus, HPRD, KEA, PhosphoSite, REACH, SIGNOR, Sparser, phosphoELM; PMID 10482988, 15688026, 16497976, 17389395, 19901323, 20068231, 9096689, 9388490, 9685404, 9710204, 11075717, 15592455, 9121430, 9927207, 15212693, 26551075, 8939605]; Tyr239 [BEL-Large-Corpus, HPRD, KEA, Li2012, PhosphoSite, REACH, SIGNOR, Sparser, phosphoELM; PMID 10482988, 15688026, 16497976, 17016520, 17389395, 19901323, 20068231, 9388490, 9685404, 9710204, 10891441, 11075717, 11687594, 14963047, 15592455, 9121430, 9927207, 15212693, 26551075, 8939605]; Tyr240 [BEL-Large-Corpus, HPRD, KEA, PhosphoSite, REACH, SIGNOR, Sparser, phosphoELM; PMID 10482988, 15688026, 16497976, 17389395, 19901323, 20068231, 9096689, 9388490, 9685404, 9710204, 11075717, 15592455, 9121430, 9927207, 15212693, 26551075, 8939605]; Tyr268 [HPRD, KEA, Li2012, PhosphoSite, phosphoELM; PMID 17570479]; Tyr313 [HPRD, KEA, Li2012, PhosphoSite, phosphoELM; PMID 17570479]; Tyr349 [BEL-Large-Corpus, HPRD, KEA, Li2012, PhosphoSite, REACH, SIGNOR, Sparser, phosphoELM; PMID 10482988, 15688026, 16497976, 17016520, 17389395, 19901323, 20068231, 9388490, 9685404, 9710204, 10891441, 11075717, 11687594, 14963047, 15592455, 9121430, 9927207, 15212693, 26551075, 8939605]; Tyr350 [BEL-Large-Corpus, HPRD, KEA, PhosphoSite, REACH, SIGNOR, Sparser, phosphoELM; PMID 10482988, 15688026, 16497976, 17389395, 19901323, 20068231, 9096689, 9388490, 9685404, 9710204, 11075717, 15592455, 9121430, 9927207, 15212693, 26551075, 8939605]; Tyr423 [HPRD, KEA, Li2012, PhosphoSite, phosphoELM; PMID 17570479]
Shc3: Tyr221 [PhosphoSite, SIGNOR; PMID 11791173]; Tyr259 [PhosphoSite]; Tyr380 [PhosphoSite]
Sirt2: Tyr104 [PhosphoSite, RLIMS-P, SIGNOR; PMID 24996174]
Slc11a1: Tyr15 [PhosphoSite, SIGNOR, Sparser; PMID 29723216]
Slc25a4: Tyr195 [PhosphoSite, Sparser; PMID 20007455, 22823520]
Slc6a4: Tyr47 [PhosphoSite, REACH, SIGNOR; PMID 31916747, 21992875]; Tyr142 [PhosphoSite, REACH, SIGNOR; PMID 31916747, 21992875]
Snca: Tyr125 [BEL-Large-Corpus, HPRD, KEA, NCI-PID, PhosphoSite, REACH, Sparser, phosphoELM; PMID 11162638, 11744621, 12096713, 12893833, 11078745, 15212693, 24860424, 28671665]
Socs1: Tyr81 [PhosphoSite, SIGNOR, Sparser; PMID 31557897, 31101761]
Sorbs1: Tyr326 [PhosphoSite]; Tyr360 [PhosphoSite]
Spry2: Tyr55 [BEL-Large-Corpus, KEA, NCI-PID, PhosphoSite, Reactome, SIGNOR, Sparser, phosphoELM; PMID 12593795, 12815057, 15564375, 15637081, 16000370, 15212693, 16893902, 19182515]
Sptan1: Tyr1073 [HPRD, PhosphoSite]; Tyr1176 [HPRD, KEA, PhosphoSite, SIGNOR, phosphoELM; PMID 11971983]
Src: Tyr92 [KEA; PMID 9655255]; Tyr94 [KEA; PMID 9655255]; Tyr221 [HPRD, KEA, PhosphoSite, SIGNOR, phosphoELM; PMID 12753909]; Tyr343 [KEA, PhosphoSite, phosphoELM; PMID 7578094]; Tyr418 [BEL-Large-Corpus, HPRD, KEA, PhosphoSite, REACH, RLIMS-P, Reactome, SIGNOR, Sparser, phosphoELM; PMID 14661060, 15466214, 17016520, 17389395, 19664994, 9988270, 11278940, 11804588, 15489898, 17081983, 17192257, 6273838, 7578094, 11149930, 11882598, 11940607, 12014987, 12402152, 12509223, 12748308, 15212693, 15451029, 15958584, 16511561, 16638134, 1705002, 1707141, 17188706, 18069897, 18205698, 18460189, 18583343, 19513066, 19563782, 19602257, 20682655, 20738847, 20833166, 21399647, 21496428, 21915273, 22197222, 22276155, 22310287, 22353809, 22390300, 22457730, 22541814, 22675553, 22848394, 22920546, 23335000, 23349873, 23691193, 23923048, 24136222, 24260357, 24358106, 24675741, 24709904, 24829380, 25071818, 25077631, 25144189, 25287652, 25339152, 25505586, 25585026, 25742624, 25779657, 25860930, 25937636, 26071201, 26142315, 26216901, 26358373, 26381822, 26444028, 26446601, 26453921, 26461366, 26466383, 26689988, 26928584, 26984511, 27101103, 27115835, 27387461, 27391443, 27432652, 27480221, 27611995, 27716204, 27760157, 27935824, 28068967, 28178691, 29464048, 30285892, 34290270, 7592753, 9477973, 9523754, 9679153]; Tyr424 [BEL-Large-Corpus, HPRD, KEA, PhosphoSite, REACH, RLIMS-P, Reactome, SIGNOR, Sparser, phosphoELM; PMID 14661060, 15466214, 17016520, 17389395, 19664994, 9988270, 11278940, 11804588, 15489898, 17081983, 17192257, 6273838, 7578094, 11149930, 11882598, 11940607, 12014987, 12402152, 12509223, 12748308, 15212693, 15451029, 15958584, 16511561, 16638134, 1705002, 1707141, 17188706, 18069897, 18205698, 18460189, 18583343, 19513066, 19563782, 19602257, 20682655, 20738847, 20833166, 21399647, 21496428, 21915273, 22197222, 22276155, 22310287, 22353809, 22390300, 22457730, 22541814, 22675553, 22848394, 22920546, 23335000, 23349873, 23691193, 23923048, 24136222, 24260357, 24358106, 24675741, 24709904, 24829380, 25071818, 25077631, 25144189, 25287652, 25339152, 25505586, 25585026, 25742624, 25779657, 25860930, 25937636, 26071201, 26142315, 26216901, 26358373, 26381822, 26444028, 26446601, 26453921, 26461366, 26466383, 26689988, 26928584, 26984511, 27101103, 27115835, 27387461, 27391443, 27432652, 27480221, 27611995, 27716204, 27760157, 27935824, 28068967, 28178691, 29464048, 30285892, 34290270, 7592753, 9477973, 9523754, 9679153]; Tyr529 [HPRD, PhosphoSite, REACH, RLIMS-P, SIGNOR, Sparser, phosphoELM; PMID 15363460, 15845350, 20945416, 23051580, 23378895, 23571270, 23824743, 23940616, 24515523, 25585026, 26234813, 26453921, 27294960, 27391443, 28178691, 32132891, 7592753, 7678701, 8755732]; Tyr535 [HPRD, PhosphoSite, REACH, RLIMS-P, SIGNOR, Sparser, phosphoELM; PMID 15363460, 15845350, 20945416, 23051580, 23378895, 23571270, 23824743, 23940616, 24515523, 25585026, 26234813, 26453921, 27294960, 27391443, 28178691, 32132891, 7592753, 7678701, 8755732]
Srrt: Tyr92 [PhosphoSite]; Tyr175 [PhosphoSite]; Tyr837 [PhosphoSite]
Stap2: Tyr22 [HPRD, KEA, PhosphoSite, SIGNOR, phosphoELM; PMID 12540842]; Tyr250 [HPRD, PhosphoSite, phosphoELM; PMID 12540842]
Stat1: Tyr701 [HPRD, KEA, Li2012, PhosphoSite, SIGNOR, phosphoELM; PMID 10748192, 10918587, 10982844, 11152457, 11294897, 11438544, 11839738, 12637327, 12817007, 15322115, 7543024, 7592750, 7657660, 7690989, 9355737, 14978237]
Stat3: Tyr45 [PhosphoSite]; Tyr704 [BEL-Large-Corpus, HPRD, KEA, NCI-PID, PhosphoSite, REACH, RLIMS-P, SIGNOR, Sparser, phosphoELM; PMID 10918587, 11294897, 11350938, 11940572, 12244095, 12576423, 12626508, 14551213, 16497976, 17016520, 17389395, 19901323, 8626374, 11429593, 11850821, 15037656, 15592455, 8272872, 9083098, 9305919, 9566874, 9582023, 10815799, 11404481, 15212693, 15979846, 22303479, 23350355, 23825704, 23928694, 24743777, 24922077, 25185686, 27472461, 28415760, 28978186, 29036202, 29082496, 29568932, 30717267, 32325185, 9344858, 9484840]; Tyr705 [BEL-Large-Corpus, HPRD, KEA, NCI-PID, PhosphoSite, REACH, RLIMS-P, SIGNOR, Sparser, phosphoELM; PMID 10918587, 11294897, 11350938, 11940572, 12244095, 12576423, 12626508, 14551213, 16497976, 17016520, 17389395, 19901323, 8626374, 11429593, 11850821, 15037656, 15592455, 8272872, 9083098, 9305919, 9566874, 9582023, 10815799, 11404481, 15212693, 15979846, 22303479, 23350355, 23825704, 23928694, 24743777, 24922077, 25185686, 27472461, 28415760, 28978186, 29036202, 29082496, 29568932, 30717267, 32325185, 9344858, 9484840]
Stat5a: Tyr694 [BEL-Large-Corpus, HPRD, KEA, NCI-PID, PhosphoSite, REACH, RLIMS-P, SIGNOR, Sparser, phosphoELM; PMID 11413148, 11641791, 17081983, 7925280, 8617237, 15212693, 15702476, 22090359, 31752278]
Stat5b: Tyr679 [BEL-Large-Corpus, HPRD, KEA, SIGNOR, phosphoELM; PMID 12621061]; Tyr699 [BEL-Large-Corpus, HPRD, PhosphoSite, REACH, RLIMS-P, phosphoELM; PMID 12429742, 12621061, 17997837, 19438593]
Sting1: Tyr247 [PhosphoSite]
Stk4: Tyr433 [PhosphoSite, Sparser; PMID 29766810]
Stxbp1: Tyr473 [PhosphoSite, REACH, Sparser; PMID 29150433, 33796537, 33823650]
Syn1: Tyr301 [PhosphoSite, REACH, Sparser; PMID 23173039, 27115346]
Tert: Tyr697 [SIGNOR; PMID 12808100]; Tyr707 [BEL-Large-Corpus, HPRD, KEA, PhosphoSite, RLIMS-P, SIGNOR, Sparser, dbPTM, phosphoELM; PMID 12808100, 20211239, 22872811, 28264499, 31781563, 31903880, 32502898, 33132941, 18829466]
Tfrc: Tyr20 [PhosphoSite, RLIMS-P; PMID 21859709]
Tgfbr2: Tyr284 [PhosphoSite, REACH, RLIMS-P, SIGNOR, Sparser; PMID 16859511, 17440088, 19114990, 21532881, 26357075, 26849234, 34193161]; Tyr309 [PhosphoSite, REACH, RLIMS-P, SIGNOR, Sparser; PMID 16859511, 17440088, 19114990, 21532881, 26357075, 26849234, 34193161]
Thrap3: Tyr68 [PhosphoSite]; Tyr107 [PhosphoSite]; Tyr118 [HPRD, PhosphoSite]; Tyr344 [PhosphoSite]
Thrb: Tyr406 [PhosphoSite]
Tiam1: Tyr384 [NCI-PID, PhosphoSite, REACH, RLIMS-P, SIGNOR, Sparser; PMID 19285946]
Tlr3: Tyr760 [PhosphoSite, REACH, RLIMS-P, SIGNOR, Sparser; PMID 24526685, 25022196, 27514533]
Tnk2: Tyr284 [dbPTM; PMID 15308621, 16472662, 17389395, 19369195, 20333297, 20623637, 20979614, 21169560, 21309750]; Tyr874 [SIGNOR; PMID 36178070]; Tyr875 [SIGNOR; PMID 36178070]
Tns3: Tyr1168 [SIGNOR; PMID 19732724]; Tyr1201 [SIGNOR; PMID 19732724]; Tyr1251 [SIGNOR; PMID 19732724]
Traf6: Tyr68 [SIGNOR; PMID 37977223]
Trim25: Tyr277 [PhosphoSite, REACH, SIGNOR, Sparser; PMID 32117959, 30100205]
Trip10: Tyr473 [HPRD, PhosphoSite]; Tyr530 [HPRD, PhosphoSite]
Trip6: Tyr55 [KEA, NCI-PID, PhosphoSite, REACH, Sparser, dbPTM; PMID 15988003, 14688263, 16880273, 20876301, 21689746, 27134758, 17591779]
Trpc6: Tyr31 [REACH, SIGNOR; PMID 21471003]
Trpv4: Tyr110 [PhosphoSite]; Tyr805 [PhosphoSite]
Txk: Tyr420 [HPRD, KEA, PhosphoSite, SIGNOR, phosphoELM; PMID 11353545]
Ugcg: Tyr132 [PhosphoSite]
Unc5c: Tyr568 [PhosphoSite, Reactome]
Usp2: Ser209 [PhosphoSite]
Vav1: Tyr174 [Li2012, PhosphoSite]
Vav3: Tyr173 [PhosphoSite, SIGNOR; PMID 17998938]
Vcl: Tyr100 [HPRD, KEA, PhosphoSite, REACH, SIGNOR, Sparser; PMID 15229287, 28684609]; Tyr1065 [HPRD, KEA, PhosphoSite, REACH, RLIMS-P, SIGNOR, Sparser, phosphoELM; PMID 15229287, 25115937, 28592633, 28684609, 30653966]
Vil1: Tyr46 [PhosphoSite]; Tyr60 [HPRD, KEA, PhosphoSite, SIGNOR, phosphoELM; PMID 15342783]; Tyr64 [PhosphoSite]; Tyr81 [HPRD, KEA, PhosphoSite, SIGNOR; PMID 15342783]; Tyr256 [HPRD, KEA, PhosphoSite, SIGNOR; PMID 15342783]
Vim: Tyr53 [PhosphoSite]; Tyr61 [PhosphoSite]; Tyr117 [PhosphoSite, REACH; PMID 30696956]
Wasf1: Tyr125 [KEA, PhosphoSite, REACH, RLIMS-P, SIGNOR, Sparser, phosphoELM; PMID 16317717, 23354023]
Wbp2: Tyr192 [PhosphoSite, SIGNOR; PMID 21642474]; Tyr231 [PhosphoSite, SIGNOR; PMID 21642474]
Wwox: Tyr33 [HPRD, KEA, PhosphoSite, RLIMS-P, SIGNOR, Sparser, phosphoELM; PMID 15070730, 25441426, 30700826]
Wwtr1: Tyr316 [PhosphoSite]
Yap1: Tyr376 [PhosphoSite, SIGNOR, Sparser; PMID 29642615, 27013234]; Tyr392 [PhosphoSite, REACH, SIGNOR, Sparser; PMID 28939028, 29642615, 29902613, 30250159, 27013234]; Tyr429 [PhosphoSite, SIGNOR; PMID 27013234]
Ywhaz: Tyr179 [PhosphoSite]
Zap70: Tyr318 [KEA, Li2012, PhosphoSite; PMID 17570479]
Zc3h4: Tyr158 [PhosphoSite]
Zdhhc3: Tyr295 [PhosphoSite]; Tyr297 [PhosphoSite]